Metabolism of cofactors

Organism: Gallus gallus
Source: Reactome R-GGA-8978934; GO: metabolic process (GO:0008152)

Inferred computationally, by protein orthology, from the curated human pathway; names of forms and residue numbers follow that pathway's proteins.

Evidence (PubMed): 6383192

Parent pathway: Metabolism of vitamins and cofactors
Sub-pathways:
- Ubiquinol biosynthesis
- NADPH regeneration
- Tetrahydrobiopterin (BH4) synthesis, recycling, salvage and regulation

Participating genes (sub-pathways included) (18): ACO1, COQ2, COQ3, COQ4, COQ5, COQ6, COQ7, COQ8A, COQ9, GCH1, GCHFR, HPDL, IDH1, PDSS1, PDSS2, PRKG2, PTS, SPR